Organism: Bowdeniella nasicola. Proteins placed by automatic annotation (unreviewed entries).

Sub-pathway: isopentenyl diphosphate from 1-deoxy-D-xylulose 5-phosphate
Step 1 of 6: 1-deoxy-D-xylulose-5-phosphate reductoisomerase (EC 1.1.1.267). Genes: dxr (SAMN02910418_02094, A0A1H4CYQ4), dxr (BSZ39_00075, A0A1Q5Q5N3)
  2-C-methyl-D-erythritol 4-phosphate + NADP(+) = 1-deoxy-D-xylulose 5-phosphate + NADPH + H(+) [RHEA:13717]
Step 2 of 6: 2-C-methyl-D-erythritol 4-phosphate cytidylyltransferase (EC 2.7.7.60). Genes: ispD (SAMN02910418_01158, A0A1H3ZHI5), ispD (BSZ39_10005, A0A1Q5Q0G3)
  2-C-methyl-D-erythritol 4-phosphate + CTP + H(+) = 4-CDP-2-C-methyl-D-erythritol + diphosphate [RHEA:13429]
Step 3 of 6: 4-(cytidine 5'-diphospho)-2-C-methyl-D-erythritol kinase (EC 2.7.1.148). Genes: ispE (SAMN02910418_01364, A0A1H4A9T6), ispE (BSZ39_05965, A0A1Q5Q2S5)
  4-CDP-2-C-methyl-D-erythritol + ATP = 4-CDP-2-C-methyl-D-erythritol 2-phosphate + ADP + H(+) [RHEA:18437]
Step 4 of 6: 2-C-methyl-D-erythritol 2,4-cyclodiphosphate synthase (EC 4.6.1.12). Genes: ispF (SAMN02910418_01157, A0A1H3ZHD0), ispF (BSZ39_10000, A0A1Q5Q0D9)
  4-CDP-2-C-methyl-D-erythritol 2-phosphate = 2-C-methyl-D-erythritol 2,4-cyclic diphosphate + CMP [RHEA:23864]
Step 5 of 6: (E)-4-hydroxy-3-methylbut-2-enyl-diphosphate synthase (flavodoxin) (EC 1.17.7.3). Genes: ispG (SAMN02910418_02096, A0A1H4CYV7), ispG (BSZ39_00085, A0A1Q5Q617)
  (2E)-4-hydroxy-3-methylbut-2-enyl diphosphate + oxidized [flavodoxin] + H2O + 2 H(+) = 2-C-methyl-D-erythritol 2,4-cyclic diphosphate + reduced [flavodoxin] [RHEA:43604]
Step 6 of 6: 4-hydroxy-3-methylbut-2-enyl diphosphate reductase (EC 1.17.7.4). Genes: ispH (SAMN02910418_01307, A0A1H4A3P6), ispH (BSZ39_07000, A0A1Q5Q2G1)
  dimethylallyl diphosphate + 2 oxidized [2Fe-2S]-[ferredoxin] + H2O = (2E)-4-hydroxy-3-methylbut-2-enyl diphosphate + 2 reduced [2Fe-2S]-[ferredoxin] + 2 H(+) [RHEA:24825]
  isopentenyl diphosphate + 2 oxidized [2Fe-2S]-[ferredoxin] + H2O = (2E)-4-hydroxy-3-methylbut-2-enyl diphosphate + 2 reduced [2Fe-2S]-[ferredoxin] + 2 H(+) [RHEA:24488]

Pathway: isopentenyl diphosphate biosynthesis via DXP pathway (isoprenoid biosynthesis) in Bowdeniella nasicola.
